Ubiquinone biosynthesis in Faunimonas pinastri

Class: Cofactor biosynthesis. Proteins placed by automatic annotation (unreviewed entries).

Member: 4-hydroxybenzoate polyprenyltransferase (EC 2.5.1.39). Genes: ubiA (SAMN05216548_101186, A0A1H8ZLD9)
  all-trans-octaprenyl diphosphate + 4-hydroxybenzoate = 4-hydroxy-3-(all-trans-octaprenyl)benzoate + diphosphate [RHEA:27782]
Member: 2-methoxy-6-polyprenyl-1,4-benzoquinol methylase (EC 2.1.1.201); demethylmenaquinone methyltransferase (EC 2.1.1.163). Genes: ubiE (SAMN05216548_106120, A0A1H9HQ51)
  a 2-methoxy-6-(all-trans-polyprenyl)benzene-1,4-diol + S-adenosyl-L-methionine = a 5-methoxy-2-methyl-3-(all-trans-polyprenyl)benzene-1,4-diol + S-adenosyl-L-homocysteine + H(+) [RHEA:28286]
  a 2-demethylmenaquinol + S-adenosyl-L-methionine = a menaquinol + S-adenosyl-L-homocysteine + H(+) [RHEA:42640]
Member: 3-demethylubiquinol 3-O-methyltransferase (EC 2.1.1.64); 2-polyprenyl-6-hydroxyphenol methylase (EC 2.1.1.222). Genes: ubiG (SAMN05216548_1129, A0A1H9LTI5)
  a 3-demethylubiquinol + S-adenosyl-L-methionine = a ubiquinol + S-adenosyl-L-homocysteine + H(+) [RHEA:44380]
  a 3-(all-trans-polyprenyl)benzene-1,2-diol + S-adenosyl-L-methionine = a 2-methoxy-6-(all-trans-polyprenyl)phenol + S-adenosyl-L-homocysteine + H(+) [RHEA:31411]
Other members. Genes: SAMN05216548_105149 (A0A1H9GU94), SAMN05216548_106119 (A0A1H9HQ44), SAMN05216548_11120 (A0A1H9LA31)
